Organism: Mariniblastus fucicola. Proteins placed by automatic annotation (unreviewed entries).

Sub-pathway: D-glyceraldehyde 3-phosphate and glycerone phosphate from D-glucose
Step 2 of 4: glucose-6-phosphate isomerase (EC 5.3.1.9). Genes: pgi (MFFC18_50060, A0A5B9PS81)
  alpha-D-glucose 6-phosphate = beta-D-fructose 6-phosphate [RHEA:11816]
Step 3 of 4: diphosphate--fructose-6-phosphate 1-phosphotransferase (EC 2.7.1.90). Genes: pfkA (MFFC18_31120, A0A5B9PF21)
  beta-D-fructose 6-phosphate + diphosphate = beta-D-fructose 1,6-bisphosphate + phosphate + H(+) [RHEA:13613]
Step 3 of 4: 6-phosphofructokinase (EC 2.7.1.11). Genes: pfp (MFFC18_32190, A0A5B9PEF8)
  beta-D-fructose 6-phosphate + ATP = beta-D-fructose 1,6-bisphosphate + ADP + H(+) [RHEA:16109]
Step 4 of 4: fructose-bisphosphate aldolase (EC 4.1.2.13). Genes: fbaA (MFFC18_46680, A0A5B9PJB5)
  beta-D-fructose 1,6-bisphosphate = D-glyceraldehyde 3-phosphate + dihydroxyacetone phosphate [RHEA:14729]

Sub-pathway: D-glyceraldehyde 3-phosphate from glycerone phosphate
Step 1 of 1: triose-phosphate isomerase (EC 5.3.1.1). Genes: tpiA (MFFC18_43770, A0A5B9PCJ2)
  D-glyceraldehyde 3-phosphate = dihydroxyacetone phosphate [RHEA:18585]

Sub-pathway: pyruvate from D-glyceraldehyde 3-phosphate
Step 2 of 5: phosphoglycerate kinase (EC 2.7.2.3). Genes: pgk (MFFC18_05660, A0A5B9P6A8)
  (2R)-3-phosphoglycerate + ATP = (2R)-3-phospho-glyceroyl phosphate + ADP [RHEA:14801]
Step 3 of 5: phosphoglycerate mutase (2,3-diphosphoglycerate-dependent) (EC 5.4.2.11); phosphoglycerate mutase (2,3-diphosphoglycerate-independent) (EC 5.4.2.12). Genes: gpmI (MFFC18_50070, A0A5B9PFL9)
  (2R)-2-phosphoglycerate = (2R)-3-phosphoglycerate [RHEA:15901]
Step 4 of 5: phosphopyruvate hydratase (EC 4.2.1.11). Genes: eno (MFFC18_27570, A0A5B9PCS9)
  (2R)-2-phosphoglycerate = phosphoenolpyruvate + H2O [RHEA:10164]
Step 5 of 5: pyruvate kinase (EC 2.7.1.40). Genes: pyk (MFFC18_46780, A0A5B9PJC7)
  pyruvate + ATP = phosphoenolpyruvate + ADP + H(+) [RHEA:18157]

Pathway: glycolysis (carbohydrate degradation) in Mariniblastus fucicola.
